# Peroxisome - Anoxybacillus ayderensis
KEGG pathway aayd04146
Organism: Anoxybacillus ayderensis (Prokaryotes > Bacteria > Bacilli > Anoxybacillus)
Genes are placed on KEGG's reference pathway by orthology. The organism may not use every step.
Only part of this genome's gene assignments is listed here.
Class: Cellular Processes > Transport and catabolism

Peroxisomes are essential organelles that play a key role in redox signalling and lipid homeostasis. They contribute to many crucial metabolic processes such as fatty acid oxidation, biosynthesis of ether lipids and free radical detoxification. The biogenesis of peroxisomes starts with the early peroxins PEX3, PEX16 and PEX19 and proceeds via several steps. The import of membrane proteins into peroxisomes needs PEX19 for recognition, targeting and insertion via docking at PEX3. Matrix proteins in the cytosol are recognized by peroxisomal targeting signals (PTS) and transported to the docking complex at the peroxisomal membrane. Peroxisomes' deficiencies lead to severe and often fatal inherited peroxisomal disorders (PD). PDs are usually classified in two groups. The first group is disorders of peroxisome biogenesis which include Zellweger syndrome, and the second group is single peroxisomal enzyme deficiencies.

[Genes]
* B379_10375: isocitrate dehydrogenase [K00031; EC 1.1.1.42]
* B379_05755: hydroxymethylglutaryl-CoA lyase [K01640; EC 4.1.3.4]
* B379_09125: superoxide dismutase, Cu-Zn family [K04565; EC 1.15.1.1]
